Spermidine biosynthesis in Streptomyces bungoensis

Class: Amine and polyamine biosynthesis. Proteins placed by automatic annotation (unreviewed entries).

Sub-pathway: spermidine from putrescine
Step 1 of 1: spermidine synthase (EC 2.5.1.16). Genes: speE (AQJ66_27670, A0A124I292)
  S-adenosyl 3-(methylsulfanyl)propylamine + putrescine = S-methyl-5'-thioadenosine + spermidine + H(+) [RHEA:12721]
